Gut microbiome atlas model msp_0694: Lipopolysaccharide biosynthesis
Organism: unclassified Parabacteroides (metagenomic species pangenome msp_0694)
14 reactions.
The model file names no subsystems; reactions are grouped by the subsystem or pathway that their identifiers have in BiGG, VMH, KEGG or MetaCyc, so a group may be only a fragment of its pathway.

- H2O + Phosphoenolpyruvate + D-Arabinose5-phosphate -> Phosphate + H+ + 3-Deoxy-D-manno-octulosonate8-phosphate in the cytosol. 2-Dehydro-3-deoxy-D-octonate-8-phosphate (EC 2.5.1.55, 4.1.2.16), no gene assigned.
- H2O + 3-Deoxy-D-manno-octulosonate8-phosphate -> Phosphate + H+ + KDO in the cytosol. 3-Deoxy-D-manno-octulosonate-8-phosphate 8-phosphohydrolase (EC 3.1.3.45), no gene assigned.
- CTP + KDO -> PPi + CMP-KDO in the cytosol. CTP:3-deoxy-D-manno-octulosonate cytidylyltransferase (EC 2.7.7.38), no gene assigned.
- CMP-KDO + Lipid IV(A) <-> CMP + KDO-lipid IV(A) in the cytosol. 3-deoxy-D-manno-octulosonic acid transferase (EC 2.-.-.-), no gene assigned.
- CMP-KDO + KDO-lipid IV(A) <-> CMP + kdo2-lipid iva in the cytosol. 3-deoxy-D-manno-octulosonic acid transferase (EC 2.-.-.-), no gene assigned.
- kdo2-lipid iva + Dodecanoyl-ACP -> Lauroyl-KDO2-lipid IV(A) + ACP in the cytosol. Endotoxin Synthesis (lauroyl transferase) (EC 2.3.1.-), no gene assigned.
- ATP + D-Glycero-D-manno-heptose1-phosphate <-> PPi + ADP-D-glycero-D-manno-heptose in the cytosol. D-glycero-D-manno-hepose 1-phosphate adenyltransferase (EC 2.7.-.-, 2.7.7.-), no gene assigned.
- ATP + D-Glycero-D-manno-heptose7-phosphate -> ADP + D-Glycero-D-manno-heptose1-7-bisphosphate in the cytosol. D-glycero-D-manno-heptose 7-phosphate kinase (EC 2.7.-.-, 2.7.1.-), no gene assigned.
- UDP-N-acetylglucosamine + HMA -> UDP-3-O-(beta-hydroxymyristoyl)-N-acetylglucosamine + ACP in the cytosol. (R)-3-Hydroxytetradecanoly-[acyl-carrier-protein]:UDP-N-acetyl- (EC 2.3.1.129), no gene assigned.
- H2O + UDP-3-O-(beta-hydroxymyristoyl)-N-acetylglucosamine -> Acetate + UDP-3-O-(beta-hydroxymyristoyl)-D-glucosamine in the cytosol. UDP-3-O-acetylglucosamine deacetylase (EC 3.5.1.-), no gene assigned.
- UDP-3-O-(beta-hydroxymyristoyl)-D-glucosamine + HMA -> H+ + UDP-2,3-bis(3-hydroxytetradecanoyl)glucosamine + ACP in the cytosol. UDP-3-O-(3-hydroxymyristoyl)glucosamine acyltransferase (EC 2.3.1.-), no gene assigned.
- H2O + UDP-2,3-bis(3-hydroxytetradecanoyl)glucosamine -> UMP + Lipid X in the cytosol. UDP-2,3-bis(3-hydroxytetradecanoyl)glucosamine diphosphatase (EC 3.6.1.-), no gene assigned.
- UDP-2,3-bis(3-hydroxytetradecanoyl)glucosamine + Lipid X <-> UDP + Lipid A disaccharide in the cytosol. UDP-2,3-bis(3-hydroxytetradecanoyl)-beta-D-glucosamine:2,3-bis-(3- (EC 2.4.1.182), no gene assigned.
- ATP + Lipid A disaccharide -> ADP + Lipid IV(A) in the cytosol. ATP:2,3,2',3'-tetrakis(3-hydroxytetradecanoyl)-D-glucosaminyl-beta- (EC 2.7.1.130), no gene assigned.